Pathway: Histidine metabolism - Pieris rapae (cabbage white)
KEGG pathway prap00340
Organism: Pieris rapae (cabbage white) (Eukaryotes > Animals > Insects > Lepidoptera)
The steps and any description are KEGG's general ones. This genome's genes are matched to them by orthology.
Class: Metabolism > Amino acid metabolism

Reactions
- Imidazole-4-acetaldehyde => Imidazole-4-acetate. Imidazole-4-acetaldehyde + NAD+ + H2O <=> Imidazole-4-acetate + NADH + H+ (R04065, EC 1.2.1.3). Catalysed by aldehyde dehydrogenase (NAD+): 111000584, 111003208, 111003209, 110992247, 110997655; aldehyde dehydrogenase family 7 member A1: Aldh7A1 (110996914).
- Carnosine => L-Histidine. Carnosine + H2O <=> beta-Alanine + L-Histidine (R01166, EC 3.4.13.18). Catalysed by cytosolic nonspecific dipeptidase: Cndp2 (111003138).
- L-Histidine => Histamine. L-Histidine <=> Histamine + CO2 (R01167, EC 4.1.1.22). Catalysed by histidine decarboxylase: Hdc (110995341).
- N-Methylhistamine => Methylimidazole acetaldehyde. N-Methylhistamine + H2O + Oxygen <=> Methylimidazole acetaldehyde + Ammonia + Hydrogen peroxide (R04674, EC 1.4.3.4). Catalysed by monoamine oxidase: shps (110993663).
- Methylimidazole acetaldehyde => Methylimidazoleacetic acid. Methylimidazole acetaldehyde + NAD+ + H2O <=> Methylimidazoleacetic acid + NADH + H+ (R04996, EC 1.2.1.5). Catalysed by aldehyde dehydrogenase (NAD(P)+): Aldh-III (111002674).
- Carnosine => beta-Alanyl-N(pi)-methyl-L-histidine. S-Adenosyl-L-methionine + Carnosine <=> S-Adenosyl-L-homocysteine + beta-Alanyl-N(pi)-methyl-L-histidine (R02144, EC 2.1.1.22). Catalysed by carnosine N-methyltransferase: 111001333.
